A KEGG organism pathway
Organism: Aeoliella mucimassa (Prokaryotes > Bacteria > Planctomycetota > Aeoliella)
Derived from the reference map by orthology, which does not show that the pathway is active here.
Only part of this genome's gene assignments is listed here.

Reaction sequence 1
(1) Malonyl-[acyl-carrier protein] => Malonyl-[acp] methyl ester. S-Adenosyl-L-methionine + Malonyl-[acyl-carrier protein] <=> S-Adenosyl-L-homocysteine + Malonyl-[acp] methyl ester (R09543, EC 2.1.1.197). Catalysed by malonyl-CoA O-methyltransferase: tam_2 (Pan181_26950).
(2) Malonyl-[acp] methyl ester => 3-Ketoglutaryl-[acp] methyl ester. Malonyl-[acp] methyl ester + Malonyl-[acyl-carrier protein] <=> 3-Ketoglutaryl-[acp] methyl ester + CO2 + Acyl-carrier protein (R10115, EC 2.3.1.179). Catalysed by 3-oxoacyl-[acyl-carrier-protein] synthase II: fabF_1 (Pan181_00680), fabF_2 (Pan181_02270), fabF_3 (Pan181_08230), fabF_4 (Pan181_08420), fabF_5 (Pan181_34040).
(3) 3-Ketoglutaryl-[acp] methyl ester => 3-Hydroxyglutaryl-[acp] methyl ester. 3-Ketoglutaryl-[acp] methyl ester + NADPH + H+ <=> 3-Hydroxyglutaryl-[acp] methyl ester + NADP+ (R10116, EC 1.1.1.100). Catalysed by 3-oxoacyl-[acyl-carrier protein] reductase: fabG_1 (Pan181_02300), fabG_4 (Pan181_08440), fabG_5 (Pan181_09770), fabG_6 (Pan181_13150), fabG_8 (Pan181_30280), fabG_12 (Pan181_43390).
(4) 3-Hydroxyglutaryl-[acp] methyl ester => Enoylglutaryl-[acp] methyl ester. 3-Hydroxyglutaryl-[acp] methyl ester <=> Enoylglutaryl-[acp] methyl ester + H2O (R10117, EC 4.2.1.59). Catalysed by 3-hydroxyacyl-[acyl-carrier-protein] dehydratase: fabZ_1 (Pan181_00690), fabZ_2 (Pan181_00710), fabZ_3 (Pan181_16500), fabZ_4 (Pan181_33700).
(5) Enoylglutaryl-[acp] methyl ester => Glutaryl-[acp] methyl ester. Enoylglutaryl-[acp] methyl ester + NADPH + H+ <=> Glutaryl-[acp] methyl ester + NADP+ (R10118, EC 1.3.1.10). Catalysed by enoyl-[acyl-carrier protein] reductase I: fabI_1 (Pan181_26450), fabI_2 (Pan181_33730).
(6) Glutaryl-[acp] methyl ester => 3-Ketopimeloyl-[acp] methyl ester. Glutaryl-[acp] methyl ester + Malonyl-[acyl-carrier protein] <=> 3-Ketopimeloyl-[acp] methyl ester + CO2 + Acyl-carrier protein (R10119, EC 2.3.1.179). Catalysed by 3-oxoacyl-[acyl-carrier-protein] synthase II: fabF_1, fabF_2, fabF_3, fabF_4, fabF_5.
(7) 3-Ketopimeloyl-[acp] methyl ester => 3-Hydroxypimeloyl-[acp] methyl ester. 3-Ketopimeloyl-[acp] methyl ester + NADPH + H+ <=> 3-Hydroxypimeloyl-[acp] methyl ester + NADP+ (R10120, EC 1.1.1.100). Catalysed by 3-oxoacyl-[acyl-carrier protein] reductase: fabG_1, fabG_4, fabG_5, fabG_6, fabG_8, fabG_12.
(8) 3-Hydroxypimeloyl-[acp] methyl ester => Enoylpimeloyl-[acp] methyl ester. 3-Hydroxypimeloyl-[acp] methyl ester <=> Enoylpimeloyl-[acp] methyl ester + H2O (R10121, EC 4.2.1.59). Catalysed by 3-hydroxyacyl-[acyl-carrier-protein] dehydratase: fabZ_1, fabZ_2, fabZ_3, fabZ_4.
(9) Enoylpimeloyl-[acp] methyl ester => Pimeloyl-[acyl-carrier protein] methyl ester. Enoylpimeloyl-[acp] methyl ester + NADPH + H+ <=> Pimeloyl-[acyl-carrier protein] methyl ester + NADP+ (R10122, EC 1.3.1.10). Catalysed by enoyl-[acyl-carrier protein] reductase I: fabI_1, fabI_2.
(10) Pimeloyl-[acyl-carrier protein] methyl ester => Pimeloyl-[acyl-carrier protein]. Pimeloyl-[acyl-carrier protein] methyl ester + H2O <=> Pimeloyl-[acyl-carrier protein] + Methanol (R09725, EC 3.1.1.85). Catalysed by pimeloyl-[acyl-carrier protein] methyl ester esterase: bioH (Pan181_26960).

Reaction sequence 2
(1) Pimeloyl-[acyl-carrier protein] => 8-Amino-7-oxononanoate. Pimeloyl-[acyl-carrier protein] + L-Alanine <=> 8-Amino-7-oxononanoate + Acyl-carrier protein + CO2 (R10124, EC 2.3.1.47). Catalysed by 8-amino-7-oxononanoate synthase: bioF_1 (Pan181_26970), bioF_2 (Pan181_34260).
(2) New starting compound: Pimeloyl-CoA => 8-Amino-7-oxononanoate. Pimeloyl-CoA + L-Alanine <=> 8-Amino-7-oxononanoate + CoA + CO2 (R03210, EC 2.3.1.47). Catalysed by 8-amino-7-oxononanoate synthase: bioF_1, bioF_2.
(3) 8-Amino-7-oxononanoate => 7,8-Diaminononanoate. S-Adenosyl-L-methionine + 8-Amino-7-oxononanoate <=> S-Adenosyl-4-methylthio-2-oxobutanoate + 7,8-Diaminononanoate (R03231, EC 2.6.1.62). Catalysed by adenosylmethionine---8-amino-7-oxononanoate aminotransferase: bioK (Pan181_26420).
(4) 7,8-Diaminononanoate => Dethiobiotin. ATP + 7,8-Diaminononanoate + CO2 <=> ADP + Orthophosphate + Dethiobiotin (R03182, EC 6.3.3.3). Catalysed by dethiobiotin synthetase: bioD (Pan181_06400).
(5) Dethiobiotin => Biotin. Dethiobiotin + Sulfur donor + 2 S-Adenosyl-L-methionine + 2 e- + 2 H+ <=> Biotin + 2 L-Methionine + 2 5'-Deoxyadenosine (R01078, EC 2.8.1.6). Catalysed by biotin synthase: bioB (Pan181_20110).

Further reactions
- 8-Amino-7-(carboxyamino)nonanoate => Dethiobiotin. 8-Amino-7-(carboxyamino)nonanoate + ATP <=> Dethiobiotin + ADP + Orthophosphate (R12934, EC 6.3.3.3). Catalysed by dethiobiotin synthetase: bioD.
- Biotin => Biotinyl-5'-AMP. ATP + Biotin <=> Diphosphate + Biotinyl-5'-AMP (R01074, EC 6.3.4.15). Catalysed by BirA family transcriptional regulator, biotin operon repressor / biotin---[acetyl-CoA-carboxylase] ligase: birA (Pan181_09880).
- Biotinyl-5'-AMP => Holo-[carboxylase]. Biotinyl-5'-AMP + Apo-[carboxylase] <=> AMP + Holo-[carboxylase] (R05145, EC 6.3.4.15). Catalysed by BirA family transcriptional regulator, biotin operon repressor / biotin---[acetyl-CoA-carboxylase] ligase: birA.

This pathway is Biotin metabolism - Aeoliella mucimassa.
KEGG pathway amuc00780
Class: Metabolism > Metabolism of cofactors and vitamins

Modules complete in this genome
- Biotin biosynthesis, pimeloyl-ACP/CoA => biotin (M00123)
- Pimeloyl-ACP biosynthesis, BioC-BioH pathway, malonyl-ACP => pimeloyl-ACP (M00572)
